D-myo-inositol (1,4,5)-trisphosphate degradation in Heterosigma akashiwo
Subsystem of 16bestgem Heterosigma akashiwo, a genome-scale metabolic model of Heterosigma akashiwo. It holds 3 reactions and 16 genes.

- H2O + D-myo-inositol (1,4,5)-trisphosphate => D-myo-inositol (1,4)-bisphosphate + phosphate in the cytosol. D-myo-Inositol-1,4,5-trisphosphate 5-phosphohydrolase, encoded by (H_akashiwo_Contig61_13_1) or (H_akashiwo_Contig171_17_1) or (H_akashiwo_Contig182_12_1) or (H_akashiwo_Contig234_18_1 and H_akashiwo_Contig61_13_1) or (H_akashiwo_Contig279_6_1 and H_akashiwo_Contig279_8_1 and H_akashiwo_Contig969_2_1) or (H_akashiwo_Contig234_18_1) or (H_akashiwo_Contig279_6_1).
- D-myo-inositol (1,4)-bisphosphate + H2O => phosphate + 1D-myo-inositol 4-monophosphate in the cytosol. inositol-1,4-bisphosphate 1-phosphatase, encoded by (H_akashiwo_Contig129_3_1 and H_akashiwo_Contig42_39_1) or (H_akashiwo_Contig480_4_1) or (H_akashiwo_Contig2208_8_1) or (H_akashiwo_Contig2208_7_1).
- 1D-myo-inositol 4-monophosphate + H2O => myo-inositol + phosphate in the cytosol. myo-Inositol 4-phosphate phosphahydrolase, encoded by (H_akashiwo_Contig480_4_1) or (H_akashiwo_Contig2785_1_1) or (H_akashiwo_Contig1_169_1) or (H_akashiwo_Contig2152_3_1 and H_akashiwo_Contig2785_1_1) or (H_akashiwo_Contig129_3_1 and H_akashiwo_Contig42_39_1) or (H_akashiwo_Contig2564_1_1) or (H_akashiwo_Contig2152_3_1).